EMBL GEMs Sphingopyxis indica DS15: Glycine, serine, alanine, and threonine metabolism
Organism: Sphingopyxis indica DS15
4 reactions and 3 genes.
The model file names no subsystems; reactions are grouped by the subsystem or pathway that their identifiers have in BiGG, VMH, KEGG or MetaCyc, so a group may be only a fragment of its pathway.

1. Glycine C acetyltransferase  irreversible (GLYATi), EC 2.3.1.37
   L-2-Amino-3-oxobutanoate + CoA -> Acetyl-CoA + Glycine  (cytosol)
   Genes: WP_089215189.1

2. HSDx, EC 1.1.1.3
   L-Homoserine + NAD+ <-> L-Aspartate 4-semialdehyde + H+ + NADH  (cytosol)
   Genes: WP_089215777.1

3. L-allo-Threonine Aldolase (THRA2i), EC 4.1.2.5
   L-Allo-threonine -> Acetaldehyde + Glycine  (cytosol)
   Genes: WP_089214843.1

4. Threonine aldolase (THRAi), EC 4.1.2.5
   L-Threonine -> Acetaldehyde + Glycine  (cytosol)
   Genes: WP_089214843.1